Galactose metabolism in Alteromonas sp. (strain SN2)
Subsystem of Path2Models BMID000000141450, a genome-scale metabolic model of Alteromonas sp. (strain SN2). It holds 24 reactions and 14 genes.
The model assigns no subsystems; reactions are grouped by the KEGG pathway of their KEGG reaction, so a group may be only a fragment of its pathway. Arrows are two-way because the pipeline did not curate directions.

reaction | equation | compartment | EC | gene rule | PMID
alpha-D-Glucose 1-phosphate 1,6-phosphomutase | alpha-D-glucose 6-phosphate(2-) <-> alpha-D-glucose 1-phosphate(2-) | intracellular | 5.4.2.10, 5.4.2.2, 5.4.2.5, 5.4.2.6, 5.4.2.8 | pgm [ambt_11070] or MetaCyc_GHV1_2216_MONOMER | -
UTP:alpha-D-glucose-1-phosphate uridylyltransferase | H(+) + diphosphate(3-) + UDP-D-glucose(2-) <-> H(+) + UTP (3-) + alpha-D-glucose 1-phosphate(2-) | intracellular | 2.7.7.9 | galU [ambt_13830] or MetaCyc_GHV1_2789_MONOMER | -
UDP-glucose:alpha-D-galactose-1-phosphate uridylyltransferase | alpha-D-galactose 1-phosphate(2-) + UDP-D-glucose(2-) <-> alpha-D-glucose 1-phosphate(2-) + UDP-alpha-D-galactose | intracellular | 2.7.7.12 | AMBT_RS17075 [ambt_17375] or MetaCyc_GHV1_3487_MONOMER | -
UDP-glucose 4-epimerase | UDP-D-glucose(2-) <-> UDP-alpha-D-galactose | intracellular | 5.1.3.2 | galE [ambt_13885] or MetaCyc_GHV1_2800_MONOMER | -
UTP:alpha-D-galactose-1-phosphate uridylyltransferase | H(+) + diphosphate(3-) + UDP-alpha-D-galactose <-> H(+) + UTP (3-) + alpha-D-galactose 1-phosphate(2-) | intracellular | 2.7.7.10 | AMBT_RS17075 [ambt_17375] or MetaCyc_GHV1_3487_MONOMER | -
ATP:D-galactose 1-phosphotransferase | H(+) + alpha-D-galactose 1-phosphate(2-) + ADP <-> ATP + D-galactopyranose | intracellular | 2.7.1.6 | galK [ambt_17370] | -
R03634 | raffinose + D-galactopyranose <-> stachyose + H2O | intracellular | 3.2.1.22 | AMBT_RS17005 [ambt_17295] | -
R05549 | melibiose + D-galactopyranose <-> manninotriose + H2O | intracellular | 3.2.1.22 | AMBT_RS17005 [ambt_17295] | -
Raffinose galactohydrolase | H2O + raffinose <-> sucrose + D-galactopyranose | intracellular | 3.2.1.22 | AMBT_RS17005 [ambt_17295] | -
Galactosylglycerol galactohydrolase | H2O + 3-beta-D-galactosyl-sn-glycerol <-> alditol + D-galactopyranose | intracellular | 3.2.1.22 | AMBT_RS17005 [ambt_17295] | -
Epimelibiose galactohydrolase | H2O + Epimelibiose <-> D-mannopyranose + D-galactopyranose | intracellular | 3.2.1.22 | AMBT_RS17005 [ambt_17295] | -
Melibiitol galactohydrolase | H2O + 1-O-β-D-glucopyranosyl-D-mannitol <-> D-glucitol + D-galactopyranose | intracellular | 3.2.1.22 | AMBT_RS17005 [ambt_17295] | -
3-O-alpha-D-Galactosyl-1D-myo-inositol galactohydrolase | H2O + alpha-D-galactosyl-(1->3)-1D-myo-inositol <-> myo-inositol + D-galactopyranose | intracellular | 3.2.1.22 | AMBT_RS17005 [ambt_17295] | -
Lactose galactohydrolase | H2O + lactose <-> D-galactopyranose + alpha-D-glucose | intracellular | 3.2.1.108, 3.2.1.23 | AMBT_RS16820 [ambt_17095] | -
ATP:alpha-D-glucose 6-phosphotransferase | H(+) + alpha-D-glucose 6-phosphate(2-) + ADP <-> ATP + alpha-D-glucose | intracellular | 2.7.1.1, 2.7.1.2 | AMBT_RS05735 [ambt_05830] | -
alpha-D-Glucose 6-phosphate phosphohydrolase | H2O + alpha-D-glucose 6-phosphate(2-) <-> phosphate + alpha-D-glucose | intracellular | 3.1.3.9 | AMBT_RS05735 [ambt_05830] | -
Galactan galactohydrolase | H2O + galactan <-> galactan + D-galactopyranose | intracellular | 3.2.1.23 | AMBT_RS16820 [ambt_17095] | -
melibiose galactohydrolase | melibiose + H2O <-> D-glucopyranose + D-galactopyranose | intracellular | 3.2.1.20, 3.2.1.22 | AMBT_RS17005 [ambt_17295] | -
UTP:D-Tagatose 6-phosphate 1-phosphotransferase | 2 H(+) + D-tagatose 1,6-bisphosphate + UDP <-> UTP (3-) + D-tagatofuranose 6-phosphate(2-) | intracellular | 2.7.1.11 | AMBT_RS07600 [ambt_07825] | -
ATP:D-tagatose-6-phosphate 1-phosphotransferase | H(+) + D-tagatose 1,6-bisphosphate + ADP <-> ATP + D-tagatofuranose 6-phosphate(2-) | intracellular | 2.7.1.11, 2.7.1.144, 2.7.1.145, 2.7.1.56 | AMBT_RS07600 [ambt_07825] | -
CTP:D-Tagatose 6-phosphate 1-phosphotransferase | 2 H(+) + D-tagatose 1,6-bisphosphate + CDP <-> CTP(3-) + D-tagatofuranose 6-phosphate(2-) | intracellular | 2.7.1.11 | AMBT_RS07600 [ambt_07825] | -
ITP:D-Tagatose 6-phosphate 1-phosphotransferase | 2 H(+) + D-tagatose 1,6-bisphosphate + IDP <-> ITP(3-) + D-tagatofuranose 6-phosphate(2-) | intracellular | 2.7.1.11 | AMBT_RS07600 [ambt_07825] | -
UDP-D-galactopyranose furanomutase | UDP-alpha-D-galactose <-> UDP-alpha-D-galactofuranose | intracellular | 5.4.99.9 | - | -
N-acetyl-D-galactosamine 6-phosphate amidohydrolase | H2O + N-acetyl-D-galactosamine 6-phosphate <-> acetate + D-galactosamine 6-phosphate | intracellular | 3.5.1.25 | MetaCyc_GHV1_2866_MONOMER | -